EMBL GEMs Streptomyces cinnamoneus ATCC 12686: Citric Acid Cycle
Organism: Streptomyces cinnamoneus ATCC 12686
7 reactions and 8 genes.
The model file names no subsystems; reactions are grouped by the subsystem or pathway that their identifiers have in BiGG, VMH, KEGG or MetaCyc, so a group may be only a fragment of its pathway.

1. Fumarate reductase, EC 1.3.99.1
   2-Demethylmenaquinol 8 + Fumarate → 2-Demethylmenaquinone 8 + Succinate  (cytosol)

2. Fumarase, EC 4.2.1.2
   Fumarate + H2O ⇌ L-Malate  (cytosol)
   Genes: WP_071965613.1 or WP_071965617.1

3. Malate dehydrogenase, EC 1.1.1.37
   L-Malate + NAD+ ⇌ H+ + NADH + Oxaloacetate  (cytosol)
   Genes: WP_079274363.1

4. Citrate synthase, EC 2.3.3.3
   Acetyl-CoA + H2O + Oxaloacetate → Citrate + CoA + H+  (cytosol)
   Genes: WP_071963550.1

5. Aconitase, EC 4.2.1.3
   Citrate ⇌ Isocitrate  (cytosol)
   Genes: WP_071963423.1

6. Isocitrate dehydrogenase (NADP), EC 1.1.1.42
   Isocitrate + NADP+ ⇌ 2-Oxoglutarate + CO2 + NADPH  (cytosol)
   Genes: WP_071965136.1 or WP_071965376.1

7. Succinate dehydrogenase, EC 1.3.5.1
   FADH2 + Fumarate → FAD + Succinate  (cytosol)
   Genes: WP_071967390.1

Genes: WP_071963423.1, WP_071963550.1, WP_071965613.1, WP_071965617.1, WP_071965136.1, WP_071965376.1, WP_079274363.1, WP_071967390.1